AGORA2 Anaerosporobacter mobilis DSM 15930: Fructose and mannose metabolism
Organism: Anaerosporobacter mobilis DSM 15930
6 reactions and 10 genes.

- D-Fructose 1-phosphate <=> Dihydroxyacetone phosphate + D-Glyceraldehyde in the cytosol. D-Fructose 1-Phosphate D-Glyceraldehyde-3-Phosphate-Lyase (EC 4.1.2.13), encoded by BUB90_RS07585.
- ATP + D-Mannose => ADP + H+ + D-Mannose 6-phosphate in the cytosol. Hexokinase (D-Mannose:ATP) (EC 2.7.1.1, 2.7.1.7), no gene assigned.
- D-Mannose 6-phosphate <=> D-Fructose 6-phosphate in the cytosol. Mannose-6-Phosphate Isomerase (EC 5.3.1.8), encoded by BUB90_RS18710 or BUB90_RS19675.
- H2O + mannotriose (beta-1,4) <=> D-Galactose + Melibiose in the cytosol. Alpha-galactosidase (EC 3.2.1.22), encoded by BUB90_RS17245 or BUB90_RS02570 or BUB90_RS04490 or BUB90_RS03575.
- D-glucose <=> D-Fructose in the cytosol. xylose isomerase (EC 5.3.1.5), encoded by BUB90_RS11685.
- ATP + D-Fructose => ADP + D-Fructose 6-phosphate + H+ in the cytosol. Hexokinase (D-Fructose:ATP) (EC 2.7.1.1, 2.7.1.4), encoded by BUB90_RS19680 or BUB90_RS04500.